DNA replication in Brettanomyces bruxellensis

Class: Genetic information processing. Proteins placed by automatic annotation (unreviewed entries).

Member: ribonucleoside-diphosphate reductase (EC 1.17.4.1). Genes: RNR1 (DEBR0S4_14884G, A0A7D9H1H8), RNR1 (DEBR0S6_00628G, A0A7D9H1U6)
  a 2'-deoxyribonucleoside 5'-diphosphate + [thioredoxin]-disulfide + H2O = a ribonucleoside 5'-diphosphate + [thioredoxin]-dithiol [RHEA:23252]
